Lipopolysaccharide biosynthesis in Saltatorellus ferox

Class: Bacterial outer membrane biogenesis. Proteins placed by automatic annotation (unreviewed entries).

Member: 3-deoxy-8-phosphooctulonate synthase (EC 2.5.1.55). Genes: kdsA (Poly30_20810, A0A518ER64)
  D-arabinose 5-phosphate + phosphoenolpyruvate + H2O = 3-deoxy-alpha-D-manno-2-octulosonate-8-phosphate + phosphate [RHEA:14053]
